Organism: Daucus carota
Source: MapMan bin assignment (PLAZA 5.0)

Genes assigned to this bin (2):
- DCAR_013172
- DCAR_017152

MapMan bin: Photosynthesis > photophosphorylation > ATP synthase complex > peripheral CF1 subcomplex > subunit delta
Identifier: 1.1.9.2.4
Parent bin: Photosynthesis > photophosphorylation > ATP synthase complex > peripheral CF1 subcomplex
